AMP biosynthesis via de novo pathway in Stachybotrys elegans

Class: Purine metabolism. Proteins placed by automatic annotation (unreviewed entries).

Sub-pathway: AMP from IMP
Step 1 of 2: adenylosuccinate synthase (EC 6.3.4.4). Genes: B0I35DRAFT_435136 (A0A8K0SP80)
  IMP + L-aspartate + GTP = N(6)-(1,2-dicarboxyethyl)-AMP + GDP + phosphate + 2 H(+) [RHEA:15753]
Step 2 of 2: adenylosuccinate lyase (EC 4.3.2.2). Genes: B0I35DRAFT_345191 (A0A8K0WWF9)
  (2S)-2-[5-amino-1-(5-phospho-beta-D-ribosyl)imidazole-4-carboxamido]succinate = 5-amino-1-(5-phospho-beta-D-ribosyl)imidazole-4-carboxamide + fumarate [RHEA:23920]
  N(6)-(1,2-dicarboxyethyl)-AMP = fumarate + AMP [RHEA:16853]
